# O-Antigen repeat unit biosynthesis - Emergencia timonensis
KEGG pathway etm00542
Organism: Emergencia timonensis (Prokaryotes > Bacteria > Clostridia > Emergencia)
Derived from the reference map by orthology, which does not show that the pathway is active here.
Class: Metabolism > Glycan biosynthesis and metabolism

[Genes]
* CE91St48_06690: undecaprenyl-phosphate alpha-N-acetylglucosaminyl 1-phosphate transferase [K02851; EC 2.7.8.33, 2.7.8.35]
